Urea degradation in Lachnoanaerobaculum saburreum F0468

Class: Nitrogen metabolism. Proteins placed by automatic annotation (unreviewed entries).

Sub-pathway: CO(2) and NH(3) from urea (urease route)
Step 1 of 1: urease (EC 3.5.1.5). Genes: ureA (HMPREF9970_1977, I0R4S8), ureC (HMPREF9970_1979, I0R4T3), ureB (HMPREF9970_1978, I0R4V9)
  urea + 2 H2O + H(+) = hydrogencarbonate + 2 NH4(+) [RHEA:20557]
